Glycolysis in Sulfuritortus calidifontis J1A

Genome GCF_003967275.1 (Betaproteobacteria); 13 of 18 orthologous groups present.

- Glk, Glucokinase (COG0837; EC 2.7.1.2): EL388_RS02790 (WP_126459261.1, 345 aa)
  D-glucose + ATP = D-glucose 6-phosphate + ADP + H(+)
- Pgi, Glucose-6-phosphate isomerase (COG0166; EC 5.3.1.9): EL388_RS08255 (WP_126462242.1, 542 aa)
  alpha-D-glucose 6-phosphate = beta-D-fructose 6-phosphate
- PfkA, 6-phosphofructokinase, ATP- or PPi-dependent (COG0205; EC 2.7.1.11;EC 2.7.1.90): EL388_RS03285 (WP_126459540.1, 417 aa), EL388_RS04935 (WP_126460483.1, 373 aa)
  beta-D-fructose 6-phosphate + ATP = beta-D-fructose 1,6-bisphosphate + ADP + H(+); beta-D-fructose 6-phosphate + diphosphate = beta-D-fructose 1,6-bisphosphate + phosphate + H(+)
- RbsK, 6-phosphofructokinase, ribokinase family (COG0524; EC 2.7.1.11): EL388_RS01180 (WP_126458436.1, 310 aa), EL388_RS08720 (WP_126462496.1, 298 aa)
  beta-D-fructose 6-phosphate + ATP = beta-D-fructose 1,6-bisphosphate + ADP + H(+)
- Fba, Fructose bisphosphate aldolase, class II (COG0191; EC 4.1.2.13): EL388_RS12440 (WP_126463708.1, 355 aa)
  beta-D-fructose 1,6-bisphosphate = D-glyceraldehyde 3-phosphate + dihydroxyacetone phosphate
- Fba1, Fructose bisphosphate aldolase, class I (COG3588; EC 4.1.2.13): EL388_RS04170 (WP_126460068.1, 340 aa)
  beta-D-fructose 1,6-bisphosphate = D-glyceraldehyde 3-phosphate + dihydroxyacetone phosphate
- TpiA, Triosephosphate isomerase (COG0149; EC 5.3.1.1): EL388_RS10620 (WP_126463306.1, 248 aa)
  D-glyceraldehyde 3-phosphate = dihydroxyacetone phosphate
- GapA, Glyceraldehyde-3-phosphate dehydrogenase (COG0057; EC 1.2.1.12): EL388_RS12425 (WP_126463705.1, 332 aa)
  D-glyceraldehyde 3-phosphate + phosphate + NAD(+) = (2R)-3-phospho-glyceroyl phosphate + NADH + H(+)
- Pgk, 3-phosphoglycerate kinase (COG0126; EC 2.7.2.3): EL388_RS12430 (WP_126463706.1, 393 aa)
  (2R)-3-phosphoglycerate + ATP = (2R)-3-phospho-glyceroyl phosphate + ADP
- GpmA, Phosphoglycerate mutase, BPG-dependent (COG0588; EC 5.4.2.11): EL388_RS08035 (WP_126462108.1, 230 aa)
  (2R)-2-phosphoglycerate = (2R)-3-phosphoglycerate
- GpmI, Phosphoglycerate mutase, BPG-independent (COG0696; EC 5.4.2.12): EL388_RS12605 (WP_126463739.1, 527 aa)
  (2R)-2-phosphoglycerate = (2R)-3-phosphoglycerate
- Eno, Enolase (COG0148; EC 4.2.1.11): EL388_RS05045 (WP_126460538.1, 427 aa)
  (2R)-2-phosphoglycerate = phosphoenolpyruvate + H2O
- PykF, Pyruvate kinase (COG0469; EC 2.7.1.40): EL388_RS10630 (WP_165919175.1, 615 aa), EL388_RS12435 (WP_126463707.1, 477 aa)
  pyruvate + ATP = phosphoenolpyruvate + ADP + H(+)
Not found in this genome: Hxk (COG5026), OxdD (COG2140), Pfk2 (COG4809), FbaB (COG1830), ApgM (COG3635)
